Propanoate metabolism in Saccharolobus islandicus L.S.2.15
Subsystem of KBase model GCF_000022385.1, a genome-scale metabolic model of Saccharolobus islandicus L.S.2.15. It holds 9 reactions and 12 genes.
The model file names no subsystems; reactions are grouped by the subsystem or pathway that their identifiers have in BiGG, VMH, KEGG or MetaCyc, so a group may be only a fragment of its pathway.

- NAD + CoA + 3-Oxo-2-methylpropanoate ⇌ NADH + CO2 + Propionyl-CoA in the cytosol. 2-Methyl-3-oxopropanoate:NAD+ oxidoreductase (CoA-propanoylating) (EC 1.2.1.27), encoded by LS215_RS02030.
- H2O + Oxaloacetate + Propionyl-CoA → CoA + H+ + 2-Methylcitrate in the cytosol. propanoyl-CoA:oxaloacetate C-propanoyltransferase (thioester-hydrolysing, 1-carboxyethyl-forming) (EC 2.3.3.5, 4.1.3.31), encoded by gltA.
- 2-Methylcitrate ⇌ H2O + cis-2-Methylaconitate in the cytosol. 2-Hydroxybutane-1,2,3-tricarboxylate hydro-lyase (EC 4.2.1.79), encoded by LS215_RS14420.
- Methylisocitrate ⇌ H2O + cis-2-Methylaconitate in the cytosol. (2S,3R)-3-Hydroxybutane-1,2,3-tricarboxylate hydro-lyase (EC 4.2.1.99), encoded by acnA.
- ATP + CoA + Propionate ⇌ ADP + Phosphate + Propionyl-CoA in the cytosol. Propanoate:CoA ligase (ADP-forming) (EC 6.2.1.13), encoded by LS215_RS04870 and LS215_RS04915 and LS215_RS04620 and LS215_RS00160 and acs and LS215_RS03905 and LS215_RS03685 and acs.
- Methylisocitrate ⇌ Pyruvate + Succinate in the cytosol. (2S,3R)-3-hydroxybutane-1,2,3-tricarboxylate pyruvate-lyase (succinate-forming) (EC 4.1.3.30), encoded by prpB.
- PPi + Propionyladenylate → ATP + Propionate in the cytosol. ATP:propanoate adenylyltransferase (EC 6.2.1.1, 6.2.1.17), encoded by acs and LS215_RS04915 and LS215_RS04620 and LS215_RS00160 and LS215_RS03905 and LS215_RS03685 and LS215_RS04870.
- CoA + Propionyladenylate → AMP + H+ + Propionyl-CoA in the cytosol. Propionyladenylate:CoA propionyltransferase (EC 6.2.1.1, 6.2.1.17), encoded by acs and LS215_RS04915 and LS215_RS00160 and LS215_RS04620 and LS215_RS03905 and LS215_RS03685 and LS215_RS04870.
- CoA + 2-Oxobutyrate → Formate + Propionyl-CoA in the cytosol. propanoyl-CoA:formate C-propanoyltransferase (EC 2.3.1.-, 2.3.1.54), no gene assigned.

Genes: LS215_RS02030, gltA, prpB, acs, LS215_RS04915, LS215_RS04620, LS215_RS00160, LS215_RS03905, LS215_RS03685, LS215_RS04870, LS215_RS14420, acnA